External stimuli response > temperature > sensing and signalling > temperature sensor protein (PHY-B)
Oryza sativa Japonica Group, MapMan bin assignment (MapMan store resource 541)

Identifier: 26.4.1.2
Parent bin: External stimuli response > temperature > sensing and signalling

Genes assigned to this bin (1):
- LOC4332623 (phytochrome B-like)
